A KEGG organism pathway
Organism: Physcomitrium patens (spreading earthmoss) (Eukaryotes > Plants > other Land plants > Mosses)
The steps and any description are KEGG's general ones. This genome's genes are matched to them by orthology.

Reactions
* 5-Carboxy-2-pentenoyl-CoA => (3S)-3-Hydroxyadipyl-CoA. 5-Carboxy-2-pentenoyl-CoA + H2O <=> (3S)-3-Hydroxyadipyl-CoA (R06942, EC 4.2.1.17). Catalysed by enoyl-CoA hydratase: 112285333.
* (3S)-3-Hydroxyadipyl-CoA => 3-Oxoadipyl-CoA. (3S)-3-Hydroxyadipyl-CoA + NAD+ <=> 3-Oxoadipyl-CoA + NADH + H+ (R06941, EC 1.1.1.157). Catalysed by 3-hydroxybutyryl-CoA dehydrogenase: 112275170.
* Phenylpyruvate <=> L-Phenylalanine. L-Phenylalanine + 2-Oxoglutarate <=> Phenylpyruvate + L-Glutamate (R00694, EC 2.6.1.1, 2.6.1.5, 2.6.1.9). Catalysed by aspartate aminotransferase, chloroplastic: 112289009; tyrosine aminotransferase: 112275296; histidinol-phosphate aminotransferase: 112272651; aspartate aminotransferase, cytoplasmic: 112274424; aspartate aminotransferase, mitochondrial: 112290797; bifunctional aspartate aminotransferase and glutamate/aspartate-prephenate aminotransferase: 112280653.
* Phenylpyruvate => 2-Hydroxyphenylacetate. Phenylpyruvate + Oxygen <=> 2-Hydroxyphenylacetate + CO2 (R01372, EC 1.13.11.27). Catalysed by 4-hydroxyphenylpyruvate dioxygenase: 112279802, 112278873.
* Phenylpyruvate <=> 2-Hydroxy-3-phenylpropenoate (R01378, EC 5.3.2.1). Catalysed by phenylpyruvate tautomerase: 112290375.
* 2-Phenylacetamide => Phenylacetic acid. 2-Phenylacetamide + H2O <=> Phenylacetic acid + Ammonia (R02540, EC 3.5.1.4). Catalysed by amidase: 112273122.
* L-Phenylalanine => trans-Cinnamate. L-Phenylalanine <=> trans-Cinnamate + Ammonia (R00697, EC 4.3.1.24). Catalysed by phenylalanine ammonia-lyase: 112273833, 112273834, 112278877, 112276937, 112277636, 112285521, 112290398, 112290843, 112291346, 112286715, 112287672, 112295966, 112294398.
* L-Phenylalanine => Phenethylamine. L-Phenylalanine <=> Phenethylamine + CO2 (R00699, EC 4.1.1.28). Catalysed by aromatic-L-amino-acid/L-tryptophan decarboxylase: 112278648, 112280792, 112280879, 112281945.
* Phenethylamine <=> Phenylacetaldehyde. Phenethylamine + Oxygen + H2O <=> Phenylacetaldehyde + Ammonia + Hydrogen peroxide (R02613, EC 1.4.3.21). Catalysed by primary-amine oxidase: 112272914, 112273637, 112276771, 112291389, 112293985.
* L-Phenylalanine => L-Tyrosine. Tetrahydrobiopterin + L-Phenylalanine + Oxygen <=> Dihydrobiopterin + L-Tyrosine + H2O (R01795, EC 1.14.16.1). Catalysed by phenylalanine-4-hydroxylase: 112285965.

This pathway is Phenylalanine metabolism - Physcomitrium patens (spreading earthmoss).
KEGG pathway ppp00360
Class: Metabolism > Amino acid metabolism
